Guanine degradation in Candidatus Pantoea floridensis

Class: Purine metabolism. Proteins placed by automatic annotation (unreviewed entries).

Sub-pathway: xanthine from guanine
Step 1 of 1: guanine deaminase (EC 3.5.4.3). Genes: SAMN06273570_4016 (A0A286BZH7)
  guanine + H2O + H(+) = xanthine + NH4(+) [RHEA:14665]
